One subsystem of EMBL GEMs Celeribacter ethanolicus NH195, a genome-scale metabolic model of Celeribacter ethanolicus NH195: 7 reactions and 8 genes.
The model file names no subsystems; reactions are grouped by the subsystem or pathway that their identifiers have in BiGG, VMH, KEGG or MetaCyc, so a group may be only a fragment of its pathway.

1. Glycerate kinase, EC 2.7.1.31
   ATP + (R)-Glycerate -> D-Glycerate 2-phosphate + ADP + H+  (cytosol)
   Genes: WP_066703929.1

2. Phosphoglycerate dehydrogenase, EC 1.1.1.95
   3-Phospho-D-glycerate + NAD+ -> 3-Phosphohydroxypyruvate + H+ + NADH  (cytosol)
   Genes: WP_066707274.1 or WP_066710055.1

3. Phosphoserine transaminase, EC 2.6.1.52
   3-Phosphohydroxypyruvate + L-Glutamate -> 2-Oxoglutarate + O-Phospho-L-serine  (cytosol)
   Genes: WP_066707276.1

4. Phosphoserine phosphatase (L-serine), EC 3.1.3.3
   H2O + O-Phospho-L-serine -> Phosphate + L-Serine  (cytosol)
   Genes: WP_066707279.1

5. Glycine hydroxymethyltransferase, reversible, EC 2.1.2.1
   L-Serine + 5,6,7,8-Tetrahydrofolate <-> Glycine + H2O + 5,10-Methylenetetrahydrofolate  (cytosol)
   Genes: WP_066703683.1 or WP_066708336.1

6. Glycine C-acetyltransferase, EC 2.3.1.37
   Acetyl-CoA + Glycine <-> L-2-Amino-3-oxobutanoate + CoA  (cytosol)

7. L-serine deaminase, EC 4.3.1.19
   L-Serine -> Ammonium + Pyruvate  (cytosol)
   Genes: WP_066703681.1

Genes: WP_066703683.1, WP_066708336.1, WP_066703929.1, WP_066707274.1, WP_066710055.1, WP_066707276.1, WP_066707279.1, WP_066703681.1

Subsystem: Glycine and Serine Metabolism